modelBC (27410/27410-2020-group-project-group-7_vibrio-natriegens): Histidine metabolism
Organism: Vibrio natriegens NBRC 15636 = ATCC 14048 = DSM 759
14 reactions and 13 genes.
The model file names no subsystems; reactions are grouped by the subsystem or pathway that their identifiers have in BiGG, VMH, KEGG or MetaCyc, so a group may be only a fragment of its pathway.

1. Phosphoribosylpyrophosphate synthetase, EC 2.7.6.1
   ATP + Alpha-D-Ribose 5-phosphate <-> AMP + H+ + 5-Phospho-alpha-D-ribose 1-diphosphate  (cytosol)
   Genes: WP_014231062.1

2. ATP phosphoribosyltransferase, EC 2.4.2.17
   ATP + 5-Phospho-alpha-D-ribose 1-diphosphate -> Diphosphate + 1-(5-Phosphoribosyl)-ATP  (cytosol)
   Genes: WP_014231486.1

3. Phosphoribosyl-ATP pyrophosphatase, EC 3.6.1.31
   H2O + 1-(5-Phosphoribosyl)-ATP -> H+ + Diphosphate + 1-(5-Phosphoribosyl)-AMP  (cytosol)
   Genes: WP_014231493.1

4. Phosphoribosyl-AMP cyclohydrolase, EC 3.5.4.19
   H2O + 1-(5-Phosphoribosyl)-AMP -> 1-(5-Phosphoribosyl)-5-[(5-phosphoribosylamino)methylideneamino]imidazole-4-carboxamide  (cytosol)
   Genes: WP_014231493.1

5. 1-(5-phosphoribosyl)-5-[(5-phosphoribosylamino)methylideneamino)imidazole-4-carboxamide isomerase, EC 5.3.1.16
   1-(5-Phosphoribosyl)-5-[(5-phosphoribosylamino)methylideneamino]imidazole-4-carboxamide <-> 5-[(5-phospho-1-deoxyribulos-1-ylamino)methylideneamino]-1-(5-phosphoribosyl)imidazole-4-carboxamide  (cytosol)
   Genes: WP_014231491.1

6. Imidazole-glycerol-3-phosphate synthase, EC 4.1.3.-
   L-Glutamine + 5-[(5-phospho-1-deoxyribulos-1-ylamino)methylideneamino]-1-(5-phosphoribosyl)imidazole-4-carboxamide -> 5-Amino-1-(5-Phospho-D-ribosyl)imidazole-4-carboxamide + D-erythro-1-(Imidazol-4-yl)glycerol 3-phosphate + L-Glutamate + H+  (cytosol)
   Genes: WP_014231492.1 and WP_020332950.1

7. Imidazoleglycerol-phosphate dehydratase, EC 4.2.1.19
   D-erythro-1-(Imidazol-4-yl)glycerol 3-phosphate -> H2O + 3-(Imidazol-4-yl)-2-oxopropyl phosphate  (cytosol)
   Genes: WP_014231489.1

8. Histidinol-phosphate transaminase, EC 2.6.1.9
   L-Glutamate + 3-(Imidazol-4-yl)-2-oxopropyl phosphate -> 2-Oxoglutarate + L-Histidinol phosphate  (cytosol)
   Genes: WP_020332949.1

9. Histidinol-phosphatase, EC 3.1.3.15
   H2O + L-Histidinol phosphate -> L-Histidinol + Phosphate  (cytosol)
   Genes: WP_014231489.1

10. Histidinol dehydrogenase, EC 1.1.1.23
   H2O + L-Histidinol + 2 NAD+ -> 3 H+ + L-Histidine + 2 NADH  (cytosol)
   Genes: WP_020332948.1

11. Histidase r, EC 4.3.1.3
   L-Histidine -> Ammonium + Urocanate  (cytosol)
   Genes: WP_020334089.1

12. Urocanase, EC 4.2.1.49
   H2O + Urocanate -> 4-Imidazolone-5-propanoate  (cytosol)
   Genes: WP_020334090.1

13. Imidazolonepropionase, EC 3.5.2.7
   H2O + 4-Imidazolone-5-propanoate -> H+ + N-Formimidoyl-L-glutamate  (cytosol)
   Genes: WP_014231607.1

14. Formimidoylglutamase, EC 3.5.3.8
   H+ + H2O + N-Formimidoyl-L-glutamate -> L-Glutamate + Formamide  (cytosol)
   Genes: WP_020333029.1

Genes: WP_014231486.1, WP_020333029.1, WP_020334089.1, WP_020332948.1, WP_014231489.1, WP_020332949.1, WP_014231492.1, WP_020332950.1, WP_014231607.1, WP_014231493.1, WP_014231491.1, WP_014231062.1, WP_020334090.1